Organism: Zea mays Oh43
Source: MaizeGDB_E2P2_Oh43 E2P2 pathway table (computationally predicted pathway/genome database)

Steps:
1. 2'-deoxyadenosine + ATP => H+ + dAMP + ADP (EC 2.7.1.74, 2.7.1.76, 2.7.1.145)
   no enzyme is linked to this step in the database
2. ATP + dAMP => ADP + dADP (EC 2.7.4.13, 2.7.4.11)
   no enzyme is linked to this step in the database
3. ATP + dADP => ADP + dATP (EC 2.7.4.6)
   enzyme: nucleoside-diphosphate kinase, encoded by Zm00039ab024040, Zm00039ab167900, Zm00039ab185000, Zm00039ab303800, Zm00039ab328620, Zm00039ab352920, Zm00039ab380130, Zm00039ab418970
4. 2'-deoxyguanosine + ATP => H+ + dGMP + ADP (EC 2.7.1.74, 2.7.1.113, 2.7.1.145)
   enzyme: deoxycytidine kinase, encoded by Zm00039ab147760, Zm00039ab356240
5. ATP + dGMP <=> ADP + dGDP (EC 2.7.4.13, 2.7.4.12)
   no enzyme is linked to this step in the database
6. ATP + dGDP => ADP + dGTP (EC 2.7.4.6)
   enzyme: nucleoside-diphosphate kinase, encoded by Zm00039ab024040, Zm00039ab167900, Zm00039ab185000, Zm00039ab303800, Zm00039ab328620, Zm00039ab352920, Zm00039ab380130, Zm00039ab418970

Genes (10): Zm00039ab024040, Zm00039ab167900, Zm00039ab185000, Zm00039ab303800, Zm00039ab328620, Zm00039ab352920, Zm00039ab380130, Zm00039ab418970, Zm00039ab147760, Zm00039ab356240

This is the pathway purine deoxyribonucleosides salvage

Identifier: PWY-7224
Pathway class: Metabolic Clusters; Purine Nucleotide Salvage
Evidence in the reference record: experimental

Summary (from the reference record of this pathway):
General Background Deoxyribonucleotides are synthesised de novo at the diphosphate level through reduction of the 2’-hydroxyl group of the corresponding ribonucleotides (see adenosine deoxyribonucleotides de novo biosynthesis II and guanosine deoxyribonucleotides de novo biosynthesis II). This reduction is mediated by the key enzyme ribonucleoside-diphosphate reductase. The de novo synthesis of ribonucleotides is very expensive, and organisms have adapted to salvage potential precursors from their environment. Since nucleotides can not be imported into the cell due to the negative charge of the phosphate groups, salvage is limited to free bases and nucleosides. Salvage is very important for many types of organisms and cells. It has been shown that in quiescent or terminally differentiated mammalian cells, resting in the G0 phase, ribonucleotide reductase is not produced due to a block during transcription and the cells rely on salvage for deoxyribonucleotides for DNA repair [PMID 3044582, 1696835]. Similarly, the salvage pathway is the sole provider of deoxyribonucleotides to be used in DNA repair or mitochondrial DNA replication in G1 cells. The deoxyribonucleosides enter through the cell membrane by facilitated diffusion via a low affinity, high capacity, non-concentrative nucleoside carrier protein with a wide specificity, possessed by almost all animal cells [PMID 3048401]. The next step in the salvage pathway is the phosphorylation of the nucleosides to monophosphates. Once phosphorylation occurs, the nucleotides are trapped intracellularly due to their negative charge. About This Pathway The salvage of purine deoxynucleosides to deoxynucleotides is common, but not universal. For example, the yeast Saccharomyces cerevisiae does not have the enzymes that phosphorylate purine deoxynucleosides to deoxynucleoside monophopsphates, and thus is not able to utilize this salvage pathway. Mammalian cells contain four principal nucleoside kinase salvage enzymes, namely deoxycytidine kinase (DCK, EC 2.7.1.74), thymidine kinases 1 and 2 (TK1 and TK2, EC 2.7.1.21), and deoxyguanosine kinase (DGUOK, EC 2.7.1.113). In addition, adenosine kinase (ADK, EC 2.7.1.20) should also be considered a deoxyribonucleoside salvage enzyme, because it is can phosphorylate 2'-deoxyadenosine, although with much lower efficiency that the other enzymes [PMID 7494863]. The phosphorylation of purine deoxyribonucleosides in mammalian cells is mediated predominantly by two of these enzymes, the cytosolic deoxycytidine kinase (DCK) and the mitochondrial deoxyguanosine kinase (DGUOK). The mitochondrial deoxyguanosine kinase is responsible for phosphorylation of purine deoxyribonucleosides in the mitochondrial matrix. It phosphorylate 2'-deoxyguanosine and 2'-deoxyinosine with high affinity (Km < 25 μM) and 2'-deoxyadenosine with lower affinity (Km > 60 μM) [PMID 6295492]. Despite of its name, deoxycytidine kinase catalyzes the phosphorylation of not only 2'-deoxycytidine but also 2'-deoxyadenosine and 2'-deoxyguanosine [PMID 3030413, 7494863]. The enzyme can utilize either ATP or UTP as phosphoryl donors, and based on comparison of in vitro kinetic data of cytarabine phosphorylation by both compounds it has been suggested that UTP is the in vivo relevant donor [PMID 2021937, 1406603]. While there do not appear to exist dedicated enzymes that catalyze the phosphorylation of deoxyribonucleoside 5'-monophosphates to the diphosphate form, the enzymes that catalyze the phosphorylation of ribonucleoside monophosphates, namely adenylate kinase (EC 2.7.4.3) and guanylate kinase (EC 2.7.4.8), appear to also catalyze the reaction with the deoxynucleotides in all species studied so far [PMID 11008000]. Once the diphosphate forms are generated, they are phosphorylated to the triphosphate forms by the broad-substrate range nucleoside-diphosphate kinase (EC 2.7.4.6) [PMID 1659321, 12009894].
